EMBL GEMs Buchnera aphidicola Cinara pseudotaxifoliae BCipseudotaxifoliae: genome-scale metabolic model of Buchnera aphidicola Cinara pseudotaxifoliae BCipseudotaxifoliae
Built automatically with CarveMe from the RefSeq genome (Machado et al. 2018, PMID 30192979).

The model has 568 reactions, 513 metabolites and 118 genes. Metabolites by compartment: cytosol 390, extracellular space 65, periplasm 58.
The model file names no subsystems; reactions are grouped by the subsystem or pathway that their identifiers have in BiGG, VMH, KEGG or MetaCyc, so a group may be only a fragment of its pathway.

Subsystems (reactions, genes):
- Cell Envelope Biosynthesis: 69, 6
- Exchange and demand reactions: 66, 0
- Cofactor and Prosthetic Group Biosynthesis: 49, 14
- Glycerophospholipid metabolism: 43, 0
- Transport, Inner Membrane: 40, 2
- Transport: 39, 0
- Nucleotide Salvage Pathway: 31, 7
- Transport, extracellular: 19, 0
- Tyrosine, Tryptophan, and Phenylalanine Metabolism: 17, 13
- Valine, leucine, and isoleucine metabolism: 15, 8
- Threonine and Lysine Metabolism: 13, 9
- Oxidative Phosphorylation: 12, 15
- Transport, Outer Membrane Porin: 10, 0
- Glycolysis / Gluconeogenesis: 10, 12
- Pentose phosphate pathway: 10, 9
- Membrane Lipid Metabolism: 9, 6
- Alternate Carbon Metabolism: 9, 3
- Cysteine Metabolism: 9, 5
- Histidine metabolism: 9, 8
- Membrane Metabolism: 9, 0
- Reactions with no subsystem: 7, 4
- Folate Metabolism: 6, 2
- Methionine Metabolism: 5, 1
- Pyruvate metabolism: 4, 2
- Arginine and proline metabolism: 4, 5
- Inorganic Ion Transport and Metabolism: 4, 0
- Fatty Acid Metabolism: 4, 0
- Glycine and Serine Metabolism: 4, 2
- Citric Acid Cycle: 3, 3
- Nucleotides: 3, 1
- Purine and Pyrimidine Biosynthesis: 3, 0
- Alanine and Aspartate Metabolism: 3, 1
- Sterol Biosynthesis: 3, 0
- Purine metabolism: 2, 0
- Aromatic Compound degradation: 2, 0
- Nitrogen metabolism: 2, 0
- Biomass and maintenance functions: 2, 2
- Glycine, serine, alanine, and threonine metabolism: 2, 1
- Fatty acid synthesis: 1, 0
- Iron uptake and metabolism: 1, 2
- Central Metabolism: 1, 0
- Glutamate metabolism: 1, 0
- Glutathione metabolism: 1, 0
- Butanoate metabolism: 1, 0
- Nucleotide Metabolism: 1, 1
- Inositol phosphate metabolism: 1, 0
- Oxidoreduction of electron transfer metabolites: 1, 13
- Nucleotides and nucleic acids: 1, 0
- Other: 1, 0
- Nitrite metabolism: 1, 1
- Anaplerotic Reactions: 1, 1
- Amino acids and related molecules: 1, 0
- Amino Acid Metabolism: 1, 0
- Sulfur metabolism: 1, 0
- Pyrimidine metabolism: 1, 0

Biomass reaction Biomass reaction: 0.000215957 10-Formyltetrahydrofolate + 0.497466 L-Alanine + 0.000215957 S-Adenosyl-L-methionine + 0.286451 L-Arginine + 0.233442 L-Asparagine + 0.233442 L-Aspartate + 52.4155 ATP + 0.00504062 Calcium + 0.00504062 Chloride + 0.000557809 Coenzyme A + 9.68419e-05 Co2+ + 0.129292 CTP + 0.000686609 Cu2+ + 0.0886878 L-Cysteine + 0.0253397 DATP + 0.0261638 DCTP + 0.0261638 DGTP + 0.0253397 DTTP + 0.000215957 Flavin adenine dinucleotide oxidized + 0.00650293 Fe2+ + 0.00756142 Fe3+ + 0.254849 L-Glutamine + 0.254849 L-Glutamate + 0.59329 Glycine + 0.208303 GTP + 47.0666 H2O + 0.0917461 L-Histidine + 0.281354 L-Isoleucine + 0.189029 Potassium + 0.436303 L-Leucine + 0.332324 L-Lysine + 0.148832 L-Methionine + 0.00840103 Magnesium + 0.000215957 5,10-Methylenetetrahydrofolate + 0.000669178 Mn2+ + 9.68419e-05 Menaquinol 8 + 0.00177318 Nicotinamide adenine dinucleotide + 0.000432883 Nicotinamide adenine dinucleotide phosphate + 0.179414 L-Phenylalanine + 0.214074 L-Proline + 0.000215957 Pyridoxal 5'-phosphate + 0.000215957 Riboflavin + 0.208977 L-Serine + 0.004201 Sulfate + 0.000215957 5,6,7,8-Tetrahydrofolate + 0.000215957 Thiamine diphosphate + 0.245675 L-Threonine + 0.0550478 L-Tryptophan + 0.133541 L-Tyrosine + 0.0968419 Undecaprenyl-diphospho-N-acetylmuramoyl-(N-acetylglucosamine)-L-ala-D-glu-meso-2,6-diaminopimeloyl-D-ala-D-ala + 0.139553 UTP + 0.409798 L-Valine + 0.000330231 Zinc => 52.2462 ADP + 52.2462 H+ + 52.242 Phosphate + 0.749462 Diphosphate